ECM-receptor interaction - Rattus norvegicus (rat)
KEGG pathway rno04512
Organism: Rattus norvegicus (rat) (Eukaryotes > Animals > Mammals > Rodents)
Genes are placed on KEGG's reference pathway by orthology. The organism may not use every step.
Class: Environmental Information Processing > Signaling molecules and interaction

The extracellular matrix (ECM) consists of a complex mixture of structural and functional macromolecules and serves an important role in tissue and organ morphogenesis and in the maintenance of cell and tissue structure and function. Specific interactions between cells and the ECM are mediated by transmembrane molecules, mainly integrins and perhaps also proteoglycans, CD36, or other cell-surface-associated components. These interactions lead to a direct or indirect control of cellular activities such as adhesion, migration, differentiation, proliferation, and apoptosis. In addition, integrins function as mechanoreceptors and provide a force-transmitting physical link between the ECM and the cytoskeleton. Integrins are a family of glycosylated, heterodimeric transmembrane adhesion receptors that consist of noncovalently bound alpha- and beta-subunits.

Interactions and regulation (reference wiring, genes placed by orthology):
* Key: -> activation, -| inhibition, => induced expression, =| repressed expression, --- binding, -+- dissociation, ..> indirect effect, -/- lost interaction, ... state change.
* Col1a1 group (Col1a1, Col1a2, Col2a1, Col4a1, Col4a2, Col4a3, Col4a5, Col4a6, Col6a1, Col6a6, Col6a4, Col6a2, Col6a3, Col6a5, Col9a1, Col9a3, Col9a2) -> the complex of Itgb1 + Itga1
* Lamc1 group (Lamc1, Lamb1, Lama2, Lama1, Lama5, Lama3, Lama4, Lamb2, Lamb3, Lamc2, Lamc3) -> the complex of Itgb1 + Itga1
* Col1a1 group -> the complex of Itga2 + Itgb1
* Lamc1 group -> the complex of Itga2 + Itgb1
* Fn1 -> the complex of Itga8 + Itgb1
* Vtn -> the complex of Itga8 + Itgb1
* Tnc/Tnr/Tnn -> the complex of Itga8 + Itgb1
* the complex of Npnt + Frem1/Frem2 + Fras1 -> the complex of Itga8 + Itgb1
* Vtn -> the complex of Itgav + Itgb3
* Fn1 -> the complex of Itgav + Itgb3
* Vwf -> the complex of Itgav + Itgb3
* Spp1 -> the complex of Itgav + Itgb3
* Ibsp -> the complex of Itgav + Itgb3
* Dmp1 -> the complex of Itgav + Itgb3
* Mepe -> the complex of Itgav + Itgb3
* Col1a1 group -> Cd44
* Cd44 is linked to Hyaluronic acid via Hyaluronic acid
* Fn1 -> Cd44
* Lamc1 group -> Cd44
* Col1a1 group -> Sdc1/Sdc4
* Fn1 -> Sdc1/Sdc4
* Chad -> the complex of Itga2 + Itgb1
* Lamc1 group -> the complex of Itga3 + Itgb1
* Reln -> the complex of Itga3 + Itgb1
* Thbs1 group (Thbs1, Comp, Thbs4, Thbs2, Thbs3) -> the complex of Itga3 + Itgb1
* Col1a1 group -> the complex of Itga3 + Itgb1
* Tnc/Tnr/Tnn -> the complex of Itga9 + Itgb1
* Spp1 -> the complex of Itga9 + Itgb1
* Col1a1 group -> the complex of Itga9 + Itgb1
* Lamc1 group -> the complex of Itga9 + Itgb1
* Tnc/Tnr/Tnn -> the complex of Itgav + Itgb3
* Thbs1 group -> the complex of Itgav + Itgb3
* Vtn -> the complex of Itga2b + Itgb3
* Fn1 -> the complex of Itga2b + Itgb3
* Vwf -> the complex of Itga2b + Itgb3
* Thbs1 group -> the complex of Itga2b + Itgb3
* Thbs1 group -> Sdc1/Sdc4
* Tnc/Tnr/Tnn -> Sdc1/Sdc4
* Lamc1 group -> Sv2b/Sv2a/Sv2c
* Fn1 -> the complex of Itga3 + Itgb1
* Fn1 -> the complex of Itga4 + Itgb1
* Spp1 -> the complex of Itga4 + Itgb1
* Col1a1 group -> the complex of Itga10 + Itgb1
* Col1a1 group -> the complex of Itga11 + Itgb1
* Fn1 -> the complex of Itgav + Itgb1
* Vtn -> the complex of Itgav + Itgb5
* Ibsp -> the complex of Itgav + Itgb5
* Spp1 -> the complex of Itgav + Itgb5
* Fn1 -> the complex of Itgb6 + Itgav
* Thbs1 group -> Cd36l2 group (Cd36l2, Cd36, Cd36l1, 134486712 [CD36])
* Vwf -> the complex of Gp9 + Gp1bb + Gp1ba + Gp5
* Col1a1 group -> Gp6
* Fn1 -> the complex of Itga5 + Itgb1
* Lamc1 group -> the complex of Itga6 + Itgb1
* Spp1 -> the complex of Itgav + Itgb1
* Vtn -> the complex of Itgav + Itgb1
* Dspp -> the complex of Itgav + Itgb1
* Tnc/Tnr/Tnn -> the complex of Itgb6 + Itgav
* Col1a1 group -> the complex of Itgb8 + Itgav
* Fn1 -> the complex of Itgb8 + Itgav
* Lamc1 group -> the complex of Itgb8 + Itgav
* Dspp -> the complex of Itgb6 + Itgav
* Lamc1 group -> Dag1
* Agrn -> Dag1
* Hspg2 -> Dag1
* Thbs1 group -> Cd47
* Lamc1 group -> the complex of Itga7 + Itgb1
* Fn1 -> the complex of Itga4 + Itgb7
* Vtn -> the complex of Itgb8 + Itgav
* Lamc1 group -> the complex of Itgb4 + Itga6
* Hmmr is linked to Hyaluronic acid via Hyaluronic acid

Genes:
* Vwf (116669): von Willebrand factor precursor [K03900]
* Comp (25304): cartilage oligomeric matrix protein precursor [K04659]
* Thbs4 (29220): thrombospondin-4 precursor [K04659]
* Thbs2 (292406): thrombospondin-2 precursor [K04659]
* Thbs3 (681309): thrombospondin-3 precursor [K04659]
* Lamc1 (117036): laminin subunit gamma-1 precursor [K05635]
* Lamb1 (298941): laminin subunit beta-1 isoform X1 [K05636]
* Lama2 (309368): laminin subunit alpha-2 isoform X1 [K05637]
* Lama1 (316758): laminin subunit alpha-1 precursor [K05637]
* Fn1 (25661): fibronectin precursor [K05717]
* Itgb1 (24511): integrin beta-1 precursor [K05719]
* Col1a1 (29393): collagen alpha-1(I) chain precursor [K06236]
* Col1a2 (84352): collagen alpha-2(I) chain precursor [K06236]
* Col4a1 (290905): collagen alpha-1(IV) chain precursor [K06237]
* Col4a2 (306628): collagen alpha-2(IV) chain [K06237]
* Col4a3 (363265): collagen alpha-3(IV) chain precursor [K06237]
* Col4a5 (363457): collagen alpha-5(IV) chain isoform X2 [K06237]
* Col4a6 (363458): collagen alpha-6(IV) chain isoform X1 [K06237]
* Col6a1 (294337): collagen alpha-1(VI) chain [K06238]
* Col6a6 (315979): collagen alpha-6(VI) chain isoform X1 [K06238]
* Col6a4 (315981): collagen alpha-4(VI) chain precursor [K06238]
* Col6a2 (361821): collagen alpha-2(VI) chain precursor [K06238]
* Col6a3 (367313): collagen alpha-3(VI) chain isoform X1 [K06238]
* Col6a5 (501047): collagen alpha-5(VI) chain isoform X2 [K06238]
* Lama5 (140433): laminin subunit alpha-5 precursor [K06240]
* Lama3 (307582): laminin subunit alpha-3 precursor [K06240]
* Lama4 (309816): laminin subunit alpha-4 precursor [K06241]
* Lamb2 (25473): laminin subunit beta-2 precursor [K06243]
* Lamb3 (305078): laminin subunit beta-3 precursor [K06244]
* Lamc2 (192362): laminin subunit gamma-2 precursor [K06246]
* Lamc3 (311862): laminin subunit gamma-3 precursor [K06247]
* Chad (29195): chondroadherin precursor [K06248]
* Reln (24718): reelin precursor [K06249; EC 3.4.21.-]
* Spp1 (25353): osteopontin precursor [K06250]
* Vtn (29169): vitronectin precursor [K06251]
* Tnc (116640): tenascin precursor [K06252]
* Tnr (25567): tenascin-R precursor [K06252]
* Tnn (304913): tenascin-N precursor [K06252]
* Ibsp (24477): bone sialoprotein 2 precursor [K06253]
* Agrn (25592): agrin [K06254]
* Hspg2 (313641): basement membrane-specific heparan sulfate proteoglycan core protein isoform X1 [K06255]
* Cd44 (25406): CD44 antigen precursor [K06256]
* Sdc1 (25216): syndecan-1 precursor [K06257]
* Sv2b (117556): synaptic vesicle glycoprotein 2B [K06258]
* Sv2a (117559): synaptic vesicle glycoprotein 2A [K06258]
* Sv2c (29643): synaptic vesicle glycoprotein 2C [K06258]
* Cd36l2 (120093085): platelet glycoprotein 4-like [K06259]
* 134486712: platelet glycoprotein 4-like [K06259]
* Cd36 (29184): platelet glycoprotein 4 [K06259]
* Cd36l1 (499985): Cd36 antigen-like [K06259]
* Gp5 (25259): platelet glycoprotein V precursor [K06260]
* Gp1ba (691992): platelet glycoprotein Ib alpha chain precursor [K06261]
* Gp1bb (116727): platelet glycoprotein Ib beta chain precursor [K06262]
* Gp9 (502858): platelet glycoprotein IX precursor [K06263]
* Gp6 (684555): platelet glycoprotein VI [K06264]
* Dag1 (114489): dystroglycan precursor [K06265]
* Cd47 (29364): leukocyte surface antigen CD47 precursor [K06266]
* Hmmr (25460): hyaluronan-mediated motility receptor [K06267]
* Itga2b (685269): integrin alpha-IIb [K06476]
* Itga1 (25118): integrin alpha-1 precursor [K06480]
* Itga2 (170921): integrin alpha-2 [K06481]
* Itga3 (360606): Integrin alpha-3 isoform 1 [K06482]
* Itga4 (311144): integrin alpha-4 [K06483]
* Itga5 (315346): integrin alpha-5 [K06484]
* Itga6 (114517): integrin alpha-6 precursor [K06485]
* Itgav (296456): integrin alpha-V isoform X1 [K06487]
* Itgb3 (29302): integrin beta-3 precursor [K06493]
* Itgb4 (25724): integrin beta-4 precursor [K06525]
* Itga7 (81008): integrin alpha-7 precursor [K06583]
* Itga8 (364786): integrin alpha-8 [K06584]
* Itga9 (685004): integrin alpha-9 isoform X1 [K06585]
* Itga10 (310683): integrin alpha-10 precursor [K06586]
* Itga11 (315744): integrin alpha-11 precursor [K06587]
* Itgb5 (257645): integrin beta-5 precursor [K06588]
* Itgb6 (311061): integrin beta-6 precursor [K06589]
* Itgb7 (25713): integrin beta-7 precursor [K06590]
* Itgb8 (362800): integrin beta-8 [K06591]
* Npnt (686753): nephronectin [K06824]
* Col9a1 (305104): collagen alpha-1(IX) chain [K08131]
* Col9a3 (362285): collagen type IX alpha 3 chain precursor [K08131]
* Col9a2 (362584): collagen alpha-2(IX) chain precursor [K08131]
* Sdc4 (24771): syndecan-4 precursor [K16338]
* Thbs1 (445442): thrombospondin-1 precursor [K16857]
* Col2a1 (25412): collagen alpha-1(II) chain precursor [K19719]
* Dmp1 (25312): dentin matrix acidic phosphoprotein 1 [K23328]
* Fras1 (289486): extracelluar matrix protein FRAS1 [K23379]
* Frem1 (298185): FRAS1-related extracelluar matrix protein 1/2 [K23380]
* Frem2 (310418): FRAS1-related extracelluar matrix protein 1/2 [K23380]
* Dspp (25254): dentin sialophosphoprotein [K23573]
* Mepe (79110): matrix extracellular phosphoglycoprotein [K26442]
